AGORA2 Bacteroides salyersiae CL02T12C01: Galactose metabolism
Organism: Bacteroides salyersiae CL02T12C01
9 reactions and 62 genes.

1. 2-dehydro-3-deoxy-6-phosphogalactonate aldolase (DDPGALA), EC 4.1.2.21
   2-Dehydro-3-deoxy-D-galactonate 6-phosphate <-> Glyceraldehyde 3-phosphate + Pyruvate  (cytosol)
   Genes: WP_005933534.1 or HMPREF1071_RS20595

2. galactose-6-phosphate isomerase (GAL6PI), EC 5.3.1.26
   6-Phospho-D-galactose <-> D-Tagatose 6-phosphate  (cytosol)
   Genes: WP_007480453.1 or HMPREF1071_RS12175

3. 3-Ketolactose galactohydrolase (KLGH)
   3-Ketolactose + H2O <-> 3-Keto-beta-D-galactose + beta D-glucose  (cytosol)
   Genes: HMPREF1071_RS16800 or RB604_RS08375 [WP_007478697.1] or HMPREF1071_RS04645 or HMPREF1071_RS06855 or WP_007478930.1 or HMPREF1071_RS09210 or WP_007478774.1 or WP_007478698.1 or HMPREF1071_RS10315 or HMPREF1071_RS08265 or HMPREF1071_RS06815 or HMPREF1071_RS22360 or HMPREF1071_RS06270 or HMPREF1071_RS17580 or HMPREF1071_RS17530 or RB604_RS02380 [WP_007480015.1] or HMPREF1071_RS03065 or WP_007479580.1 or WP_044094012.1 or HMPREF1071_RS03060 or HMPREF1071_RS00255 or WP_007478577.1 or HMPREF1071_RS03035 or HMPREF1071_RS03055 or HMPREF1071_RS09155 or HMPREF1071_RS06865 or HMPREF1071_RS14385 or WP_007481621.1 or HMPREF1071_RS10325 or HMPREF1071_RS11320 or HMPREF1071_RS03795 or HMPREF1071_RS00185 or HMPREF1071_RS06880 or HMPREF1071_RS09995 or WP_007479761.1 or HMPREF1071_RS10375 or HMPREF1071_RS02440 or RB604_RS19120 [WP_007481641.1] or HMPREF1071_RS22410 or HMPREF1071_RS09115 or HMPREF1071_RS06860 or HMPREF1071_RS10320 or HMPREF1071_RS08615 or HMPREF1071_RS00295 or WP_007479941.1 or WP_007478269.1 or RB604_RS03130 [WP_007479768.1]

4. b-galactosidase (LACZ), EC 3.2.1.23
   H2O + Lactose -> D-Galactose + D-glucose  (cytosol)
   Genes: (HMPREF1071_RS03055 or HMPREF1071_RS03035 or HMPREF1071_RS09155 or HMPREF1071_RS06865 or WP_007481621.1 or HMPREF1071_RS14385 or HMPREF1071_RS17530 or HMPREF1071_RS17580 or WP_044094012.1 or HMPREF1071_RS03060 or WP_007479580.1 or HMPREF1071_RS03065 or RB604_RS02380 [WP_007480015.1] or WP_007478577.1 or HMPREF1071_RS00255 or HMPREF1071_RS09210 or WP_007478774.1 or HMPREF1071_RS10315 or WP_007478698.1 or HMPREF1071_RS08265 or HMPREF1071_RS06270 or HMPREF1071_RS22360 or HMPREF1071_RS06815 or HMPREF1071_RS16800 or RB604_RS08375 [WP_007478697.1] or HMPREF1071_RS04645 or HMPREF1071_RS06855 or WP_007478930.1 or WP_007478269.1 or WP_007479941.1 or RB604_RS03130 [WP_007479768.1] or HMPREF1071_RS09115 or HMPREF1071_RS10320 or HMPREF1071_RS06860 or HMPREF1071_RS08615 or HMPREF1071_RS00295 or WP_007479761.1 or HMPREF1071_RS09995 or HMPREF1071_RS22410 or RB604_RS19120 [WP_007481641.1] or HMPREF1071_RS02440 or HMPREF1071_RS10375 or HMPREF1071_RS10325 or HMPREF1071_RS03795 or HMPREF1071_RS11320 or HMPREF1071_RS00185 or HMPREF1071_RS06880) or (HMPREF1071_RS10325 or HMPREF1071_RS11320 or HMPREF1071_RS03795 or HMPREF1071_RS00185 or HMPREF1071_RS06880 or WP_007479761.1 or HMPREF1071_RS09995 or HMPREF1071_RS22410 or RB604_RS19120 [WP_007481641.1] or HMPREF1071_RS02440 or HMPREF1071_RS10375 or HMPREF1071_RS09115 or HMPREF1071_RS08615 or HMPREF1071_RS10320 or HMPREF1071_RS06860 or HMPREF1071_RS00295 or WP_007478269.1 or WP_007479941.1 or RB604_RS03130 [WP_007479768.1] or HMPREF1071_RS16800 or RB604_RS08375 [WP_007478697.1] or HMPREF1071_RS04645 or WP_007478930.1 or HMPREF1071_RS06855 or WP_007478774.1 or HMPREF1071_RS09210 or HMPREF1071_RS10315 or WP_007478698.1 or HMPREF1071_RS08265 or HMPREF1071_RS06270 or HMPREF1071_RS22360 or HMPREF1071_RS06815 or HMPREF1071_RS17530 or HMPREF1071_RS17580 or WP_044094012.1 or HMPREF1071_RS03060 or WP_007479580.1 or HMPREF1071_RS03065 or RB604_RS02380 [WP_007480015.1] or WP_007478577.1 or HMPREF1071_RS00255 or HMPREF1071_RS03055 or HMPREF1071_RS03035 or HMPREF1071_RS09155 or HMPREF1071_RS06865 or WP_007481621.1 or HMPREF1071_RS14385)

5. Galactokinase (GALK), EC 2.7.1.6
   ATP + D-Galactose -> ADP + D-galactopyranose 1-phosphate + H+  (cytosol)
   Genes: HMPREF1071_RS12200 or galK [WP_005923642.1]

6. UDPglucose-Hexose-1-Phosphate Uridylyltransferase (UGLT), EC 2.7.7.12
   D-galactopyranose 1-phosphate + UDPglucose <-> D-Glucose 1-phosphate + UDP-D-galactose(2-)  (cytosol)

7. UTP-Glucose-1-Phosphate Uridylyltransferase (GALU), EC 2.7.7.9
   D-Glucose 1-phosphate + H+ + UTP <-> Diphosphate + UDPglucose  (cytosol)

8. UDPglucose 4-Epimerase (UDPG4E), EC 5.1.3.2
   UDPglucose <-> UDP-D-galactose(2-)  (cytosol)
   Genes: WP_007481241.1 or HMPREF1071_RS07160 or HMPREF1071_RS22280 or WP_007481909.1 or HMPREF1071_RS12875 or HMPREF1071_RS15965 or RB604_RS17425 [WP_005930922.1] or HMPREF1071_RS19445

9. 1,4-Lactone hydroxyacylhydrolase (LHAH)
   1,4-Lactone + H2O <-> 4-Hydroxyacid + H+  (cytosol)
   Genes: pth [WP_005924383.1]